Phosphatidylethanolamine biosynthesis in Pseudodesulfovibrio senegalensis

Class: Phospholipid metabolism. Proteins placed by automatic annotation (unreviewed entries).

Sub-pathway: phosphatidylethanolamine from CDP-diacylglycerol
Step 2 of 2: phosphatidylserine decarboxylase (EC 4.1.1.65). Genes: psd (F8A88_05010, A0A6N6NBI0)
  a 1,2-diacyl-sn-glycero-3-phospho-L-serine + H(+) = a 1,2-diacyl-sn-glycero-3-phosphoethanolamine + CO2 [RHEA:20828]
